Organism: Rudanella paleaurantiibacter. Proteins placed by automatic annotation (unreviewed entries).

Sub-pathway: 7,8-diaminononanoate from 8-amino-7-oxononanoate (SAM route)
Step 1 of 1: adenosylmethionine--8-amino-7-oxononanoate transaminase (EC 2.6.1.62). Genes: bioA (F5984_24715, A0A7J5TSD7)
  (8S)-8-amino-7-oxononanoate + S-adenosyl-L-methionine = S-adenosyl-4-methylsulfanyl-2-oxobutanoate + (7R,8S)-7,8-diammoniononanoate [RHEA:16861]

Sub-pathway: biotin from 7,8-diaminononanoate
Step 1 of 2: dethiobiotin synthase (EC 6.3.3.3). Genes: bioD (F5984_16975, A0A7J5TXH6)
  (7R,8S)-7,8-diammoniononanoate + CO2 + ATP = (4R,5S)-dethiobiotin + ADP + phosphate + 3 H(+) [RHEA:15805]
  (7R,8S)-8-amino-7-(carboxyamino)nonanoate + ATP = (4R,5S)-dethiobiotin + ADP + phosphate + H(+) [RHEA:63684]
Step 2 of 2: biotin synthase (EC 2.8.1.6). Genes: bioB (F5984_22815, A0A7J5TTE0)
  (4R,5S)-dethiobiotin + (sulfur carrier)-SH + 2 reduced [2Fe-2S]-[ferredoxin] + 2 S-adenosyl-L-methionine = (sulfur carrier)-H + biotin + 2 5'-deoxyadenosine + 2 L-methionine + 2 oxidized [2Fe-2S]-[ferredoxin] [RHEA:22060]

Pathway: biotin biosynthesis (cofactor biosynthesis) in Rudanella paleaurantiibacter.
